# Fatty acid biosynthesis - Piscinibacterium candidicorallinum
KEGG pathway pcaz00061
Organism: Piscinibacterium candidicorallinum (Prokaryotes > Bacteria > Betaproteobacteria > Piscinibacterium)
Genes are placed on KEGG's reference pathway by orthology. The organism may not use every step.
Only part of this genome's gene assignments is listed here.
Class: Metabolism > Lipid metabolism

[Fatty acid biosynthesis, elongation (module M00083, complete in this genome)]
Step 1: Acetyl-[acyl-carrier protein] + Malonyl-[acyl-carrier protein] => Acetoacetyl-[acp]. Acetyl-[acyl-carrier protein] + Malonyl-[acyl-carrier protein] <=> Acetoacetyl-[acp] + CO2 + Acyl-carrier protein (R04355, EC 2.3.1.179). Catalysed by 3-oxoacyl-[acyl-carrier-protein] synthase II: fabF (ACMDW7_07820).
Step 2: Acetoacetyl-[acp] <=> (3R)-3-Hydroxybutanoyl-[acyl-carrier protein]. Reaction R04533.
Step 3: (3R)-3-Hydroxybutanoyl-[acyl-carrier protein] <=> But-2-enoyl-[acyl-carrier protein]. (3R)-3-Hydroxybutanoyl-[acyl-carrier protein] <=> But-2-enoyl-[acyl-carrier protein] + H2O (R04428, EC 4.2.1.59). Catalysed by 3-hydroxyacyl-[acyl-carrier-protein] dehydratase: fabZ (ACMDW7_08615).
Step 4: But-2-enoyl-[acyl-carrier protein] <=> Butyryl-[acp]. Butyryl-[acp] + NAD+ <=> But-2-enoyl-[acyl-carrier protein] + NADH + H+ (R04429, EC 1.3.1.9). Catalysed by enoyl-[acyl-carrier protein] reductase I: fabI (ACMDW7_04795). Alternatively: Butyryl-[acp] + NADP+ <=> But-2-enoyl-[acyl-carrier protein] + NADPH + H+ (R04430, EC 1.3.1.10). Catalysed by enoyl-[acyl-carrier protein] reductase I: fabI.
Step 5: Butyryl-[acp] + Malonyl-[acyl-carrier protein] => 3-Oxohexanoyl-[acp]. Butyryl-[acp] + Malonyl-[acyl-carrier protein] <=> 3-Oxohexanoyl-[acp] + CO2 + Acyl-carrier protein (R04952, EC 2.3.1.179). Catalysed by 3-oxoacyl-[acyl-carrier-protein] synthase II: fabF.
Step 6: 3-Oxohexanoyl-[acp] <=> (3R)-3-Hydroxyhexanoyl-[acyl-carrier protein]. Reaction R04953.
Step 7: (3R)-3-Hydroxyhexanoyl-[acyl-carrier protein] <=> trans-Hex-2-enoyl-[acp]. (3R)-3-Hydroxyhexanoyl-[acyl-carrier protein] <=> trans-Hex-2-enoyl-[acp] + H2O (R04954, EC 4.2.1.59). Catalysed by 3-hydroxyacyl-[acyl-carrier-protein] dehydratase: fabZ.
Step 8: trans-Hex-2-enoyl-[acp] <=> Hexanoyl-[acp]. Hexanoyl-[acp] + NAD+ <=> trans-Hex-2-enoyl-[acp] + NADH + H+ (R04955, EC 1.3.1.9). Catalysed by enoyl-[acyl-carrier protein] reductase I: fabI. Alternatively: Hexanoyl-[acp] + NADP+ <=> trans-Hex-2-enoyl-[acp] + NADPH + H+ (R04956, EC 1.3.1.10). Catalysed by enoyl-[acyl-carrier protein] reductase I: fabI.
Step 9: Hexanoyl-[acp] + Malonyl-[acyl-carrier protein] => 3-Oxooctanoyl-[acp]. Hexanoyl-[acp] + Malonyl-[acyl-carrier protein] <=> 3-Oxooctanoyl-[acp] + CO2 + Acyl-carrier protein (R04957, EC 2.3.1.179). Catalysed by 3-oxoacyl-[acyl-carrier-protein] synthase II: fabF.
Step 10: 3-Oxooctanoyl-[acp] <=> (3R)-3-Hydroxyoctanoyl-[acyl-carrier protein]. Reaction R04536.
Step 11: (3R)-3-Hydroxyoctanoyl-[acyl-carrier protein] <=> trans-Oct-2-enoyl-[acp]. (3R)-3-Hydroxyoctanoyl-[acyl-carrier protein] <=> trans-Oct-2-enoyl-[acp] + H2O (R04537, EC 4.2.1.59). Catalysed by 3-hydroxyacyl-[acyl-carrier-protein] dehydratase: fabZ.
Step 12: trans-Oct-2-enoyl-[acp] <=> Octanoyl-[acp]. Octanoyl-[acp] + NAD+ <=> trans-Oct-2-enoyl-[acp] + NADH + H+ (R04958, EC 1.3.1.9). Catalysed by enoyl-[acyl-carrier protein] reductase I: fabI. Alternatively: Octanoyl-[acp] + NADP+ <=> trans-Oct-2-enoyl-[acp] + NADPH + H+ (R04959, EC 1.3.1.10). Catalysed by enoyl-[acyl-carrier protein] reductase I: fabI.
Step 13: Octanoyl-[acp] + Malonyl-[acyl-carrier protein] => 3-Oxodecanoyl-[acp]. Octanoyl-[acp] + Malonyl-[acyl-carrier protein] <=> 3-Oxodecanoyl-[acp] + CO2 + Acyl-carrier protein (R04960, EC 2.3.1.179). Catalysed by 3-oxoacyl-[acyl-carrier-protein] synthase II: fabF.
Step 14: 3-Oxodecanoyl-[acp] <=> (3R)-3-Hydroxydecanoyl-[acyl-carrier protein]. Reaction R04534.
Step 15: (3R)-3-Hydroxydecanoyl-[acyl-carrier protein] <=> trans-Dec-2-enoyl-[acp]. (3R)-3-Hydroxydecanoyl-[acyl-carrier protein] <=> trans-Dec-2-enoyl-[acp] + H2O (R04535, EC 4.2.1.59). Catalysed by 3-hydroxyacyl-[acyl-carrier-protein] dehydratase: fabZ.
Step 16: trans-Dec-2-enoyl-[acp] <=> Decanoyl-[acp]. Decanoyl-[acp] + NAD+ <=> trans-Dec-2-enoyl-[acp] + NADH + H+ (R04961, EC 1.3.1.9). Catalysed by enoyl-[acyl-carrier protein] reductase I: fabI. Alternatively: Decanoyl-[acp] + NADP+ <=> trans-Dec-2-enoyl-[acp] + NADPH + H+ (R04962, EC 1.3.1.10). Catalysed by enoyl-[acyl-carrier protein] reductase I: fabI.
Step 17: Decanoyl-[acp] + Malonyl-[acyl-carrier protein] => 3-Oxododecanoyl-[acp]. Decanoyl-[acp] + Malonyl-[acyl-carrier protein] <=> 3-Oxododecanoyl-[acp] + CO2 + Acyl-carrier protein (R04963, EC 2.3.1.179). Catalysed by 3-oxoacyl-[acyl-carrier-protein] synthase II: fabF.
Step 18: 3-Oxododecanoyl-[acp] <=> (3R)-3-Hydroxydodecanoyl-[acyl-carrier protein]. Reaction R04964.
Step 19: (3R)-3-Hydroxydodecanoyl-[acyl-carrier protein] <=> trans-Dodec-2-enoyl-[acp]. (3R)-3-Hydroxydodecanoyl-[acyl-carrier protein] <=> trans-Dodec-2-enoyl-[acp] + H2O (R04965, EC 4.2.1.59). Catalysed by 3-hydroxyacyl-[acyl-carrier-protein] dehydratase: fabZ.
Step 20: trans-Dodec-2-enoyl-[acp] <=> Dodecanoyl-[acyl-carrier protein]. Dodecanoyl-[acyl-carrier protein] + NAD+ <=> trans-Dodec-2-enoyl-[acp] + NADH + H+ (R04724, EC 1.3.1.9). Catalysed by enoyl-[acyl-carrier protein] reductase I: fabI. Alternatively: Dodecanoyl-[acyl-carrier protein] + NADP+ <=> trans-Dodec-2-enoyl-[acp] + NADPH + H+ (R04725, EC 1.3.1.10). Catalysed by enoyl-[acyl-carrier protein] reductase I: fabI.
Step 21: Dodecanoyl-[acyl-carrier protein] + Malonyl-[acyl-carrier protein] => 3-Oxotetradecanoyl-[acp]. Dodecanoyl-[acyl-carrier protein] + Malonyl-[acyl-carrier protein] <=> 3-Oxotetradecanoyl-[acp] + CO2 + Acyl-carrier protein (R04726, EC 2.3.1.179). Catalysed by 3-oxoacyl-[acyl-carrier-protein] synthase II: fabF.
Step 22: 3-Oxotetradecanoyl-[acp] <=> (3R)-3-Hydroxytetradecanoyl-[acyl-carrier protein]. Reaction R04566.
Step 23: (3R)-3-Hydroxytetradecanoyl-[acyl-carrier protein] <=> trans-Tetradec-2-enoyl-[acp]. (3R)-3-Hydroxytetradecanoyl-[acyl-carrier protein] <=> trans-Tetradec-2-enoyl-[acp] + H2O (R04568, EC 4.2.1.59). Catalysed by 3-hydroxyacyl-[acyl-carrier-protein] dehydratase: fabZ.
Step 24: trans-Tetradec-2-enoyl-[acp] <=> Tetradecanoyl-[acp]. Tetradecanoyl-[acp] + NAD+ <=> trans-Tetradec-2-enoyl-[acp] + NADH + H+ (R04966, EC 1.3.1.9). Catalysed by enoyl-[acyl-carrier protein] reductase I: fabI. Alternatively: Tetradecanoyl-[acp] + NADP+ <=> trans-Tetradec-2-enoyl-[acp] + NADPH + H+ (R04967, EC 1.3.1.10). Catalysed by enoyl-[acyl-carrier protein] reductase I: fabI.
Step 25: Tetradecanoyl-[acp] + Malonyl-[acyl-carrier protein] => 3-Oxohexadecanoyl-[acp]. Tetradecanoyl-[acp] + Malonyl-[acyl-carrier protein] <=> 3-Oxohexadecanoyl-[acp] + CO2 + Acyl-carrier protein (R04968, EC 2.3.1.179). Catalysed by 3-oxoacyl-[acyl-carrier-protein] synthase II: fabF.
Step 26: 3-Oxohexadecanoyl-[acp] <=> (3R)-3-Hydroxypalmitoyl-[acyl-carrier protein]. Reaction R04543.
Step 27: (3R)-3-Hydroxypalmitoyl-[acyl-carrier protein] <=> trans-Hexadec-2-enoyl-[acp]. (3R)-3-Hydroxypalmitoyl-[acyl-carrier protein] <=> trans-Hexadec-2-enoyl-[acp] + H2O (R04544, EC 4.2.1.59). Catalysed by 3-hydroxyacyl-[acyl-carrier-protein] dehydratase: fabZ.
Step 28: trans-Hexadec-2-enoyl-[acp] <=> Hexadecanoyl-[acp]. Hexadecanoyl-[acp] + NAD+ <=> trans-Hexadec-2-enoyl-[acp] + NADH + H+ (R04969, EC 1.3.1.9). Catalysed by enoyl-[acyl-carrier protein] reductase I: fabI. Alternatively: Hexadecanoyl-[acp] + NADP+ <=> trans-Hexadec-2-enoyl-[acp] + NADPH + H+ (R04970, EC 1.3.1.10). Catalysed by enoyl-[acyl-carrier protein] reductase I: fabI.

[Further reactions]
  Acetyl-CoA <=> Malonyl-CoA. ATP + Acetyl-CoA + HCO3- <=> ADP + Orthophosphate + Malonyl-CoA (R00742, EC 6.4.1.2). Catalysed by acetyl-CoA carboxylase, biotin carboxylase subunit: accC (ACMDW7_04080); acetyl-CoA carboxylase carboxyl transferase subunit beta: accD (ACMDW7_11110); acetyl-CoA carboxylase biotin carboxyl carrier protein: accB (ACMDW7_04085).
  Malonyl-CoA => Malonyl-[acyl-carrier protein]. Malonyl-CoA + Acyl-carrier protein <=> CoA + Malonyl-[acyl-carrier protein] (R01626, EC 2.3.1.39). Catalysed by [acyl-carrier-protein] S-malonyltransferase: fabD (ACMDW7_07805).
  Acyl-[acyl-carrier protein] + Malonyl-[acyl-carrier protein] => 3-Oxoacyl-[acyl-carrier protein]. Acyl-[acyl-carrier protein] + Malonyl-[acyl-carrier protein] <=> 3-Oxoacyl-[acyl-carrier protein] + CO2 + Acyl-carrier protein (R02768, EC 2.3.1.179). Catalysed by 3-oxoacyl-[acyl-carrier-protein] synthase II: fabF.
  (3R)-3-Hydroxyacyl-[acyl-carrier protein] <=> trans-2,3-Dehydroacyl-[acyl-carrier protein]. (3R)-3-Hydroxyacyl-[acyl-carrier protein] <=> trans-2,3-Dehydroacyl-[acyl-carrier protein] + H2O (R10208, EC 4.2.1.59). Catalysed by 3-hydroxyacyl-[acyl-carrier-protein] dehydratase: fabZ.
  trans-2,3-Dehydroacyl-[acyl-carrier protein] <=> Acyl-[acyl-carrier protein]. Acyl-[acyl-carrier protein] + NAD+ <=> trans-2,3-Dehydroacyl-[acyl-carrier protein] + NADH + H+ (R01403, EC 1.3.1.9). Catalysed by enoyl-[acyl-carrier protein] reductase I: fabI.
  trans-2,3-Dehydroacyl-[acyl-carrier protein] <=> Acyl-[acyl-carrier protein]. Acyl-[acyl-carrier protein] + NADP+ <=> trans-2,3-Dehydroacyl-[acyl-carrier protein] + NADPH + H+ (R01404, EC 1.3.1.10). Catalysed by enoyl-[acyl-carrier protein] reductase I: fabI.
  Hexadecanoyl-[acp] + Malonyl-[acyl-carrier protein] => 3-Oxostearoyl-[acp]. Hexadecanoyl-[acp] + Malonyl-[acyl-carrier protein] <=> 3-Oxostearoyl-[acp] + Acyl-carrier protein + CO2 (R07762, EC 2.3.1.179). Catalysed by 3-oxoacyl-[acyl-carrier-protein] synthase II: fabF.
  (3R)-3-Hydroxyoctadecanoyl-[acyl-carrier protein] <=> (2E)-Octadecenoyl-[acp]. (3R)-3-Hydroxyoctadecanoyl-[acyl-carrier protein] <=> (2E)-Octadecenoyl-[acp] + H2O (R07764, EC 2.3.1.-, 4.2.1.-). Catalysed by 3-hydroxyacyl-[acyl-carrier-protein] dehydratase: fabZ.
  (2E)-Octadecenoyl-[acp] <=> Octadecanoyl-[acyl-carrier protein]. (2E)-Octadecenoyl-[acp] + NADH + H+ <=> Octadecanoyl-[acyl-carrier protein] + NAD+ (R07765, EC 1.3.1.9). Catalysed by enoyl-[acyl-carrier protein] reductase I: fabI.

[Modules complete in this genome]
  Fatty acid biosynthesis, elongation (M00083)
